Pyridoxine 5'-phosphate biosynthesis in Alsobacter soli

Class: Cofactor biosynthesis. Proteins placed by automatic annotation (unreviewed entries).

Sub-pathway: pyridoxine 5'-phosphate from D-erythrose 4-phosphate
Step 4 of 5: 4-hydroxythreonine-4-phosphate dehydrogenase (EC 1.1.1.262). Genes: pdxA (SLNSH_06830, A0A2T1HVM4)
  4-(phosphooxy)-L-threonine + NAD(+) = 3-amino-2-oxopropyl phosphate + CO2 + NADH [RHEA:32275]
Step 5 of 5: pyridoxine 5'-phosphate synthase (EC 2.6.99.2). Genes: pdxJ (SLNSH_24210, A0A2T1HL85)
  3-amino-2-oxopropyl phosphate + 1-deoxy-D-xylulose 5-phosphate = pyridoxine 5'-phosphate + phosphate + 2 H2O + H(+) [RHEA:15265]
